Hexose metabolism in Solobacterium moorei F0204

Class: Carbohydrate metabolism. Proteins placed by automatic annotation (unreviewed entries).

Member: aldose 1-epimerase (EC 5.1.3.3). Genes: HMPREF9430_00402 (E7MLB1)
  alpha-D-glucose = beta-D-glucose [RHEA:10264]
